Organism: Hathewaya proteolytica DSM 3090. Proteins placed by automatic annotation (unreviewed entries).

Member: pyridoxal 5'-phosphate synthase (glutamine hydrolyzing) (EC 4.3.3.6). Genes: pdxS (SAMN02745248_01839, A0A1M6PWQ2)
  aldehydo-D-ribose 5-phosphate + D-glyceraldehyde 3-phosphate + L-glutamine = pyridoxal 5'-phosphate + L-glutamate + phosphate + 3 H2O + H(+) [RHEA:31507]

Pathway: pyridoxal 5'-phosphate biosynthesis (cofactor biosynthesis) in Hathewaya proteolytica DSM 3090.
